One subsystem of cokagem C.okamuranus carotenoid curated, a genome-scale metabolic model of Cladosiphon okamuranus: 8 reactions and 1007 genes.

reaction | equation | compartment | EC | gene rule | PMID
dTMP kinase | dTMP + ATP -> ADP + dTDP | cytosol | - | g4561.t1 | -
nucleoside diphosphate kinase | ATP + dTDP -> dTTP + ADP | cytosol | - | (g11360.t1) or (g15717.t1) or (g4257.t1) or (g7983.t1) or (g12066.t1) or (g8846.t1) or (g5829.t2) or (g5829.t1) or (g3959.t1) or (g16067.t1) or (g16942.t1) or (g5721.t1) or (g8993.t1) or (g15513.t1) or (g9126.t1) | -
nucleoside-triphosphatase | CTP + H2O -> H+ + phosphate + CDP | cytosol | - | (g5655.t1) or (g8093.t1) or (g9497.t1) or (g5463.t1) or (g12794.t1) or (g9224.t2) or (g9224.t1) or (g8814.t2) or (g8814.t1) or (g13979.t1) or (g13978.t1) or (g7132.t1) or (g8414.t1) or (g4102.t1) or (g8530.t1) or (g14615.t2) or (g14615.t3) or (g6678.t1) or (g13662.t1) or (g16110.t1) or (g15111.t1) or (g17940.t1) or (g6679.t1) or (g14615.t1) or (g9897.t1) or (g8601.t1) or (g8601.t2) or (g16666.t1) or (g8602.t1) or (g12423.t1) or (g4633.t2) or (g8940.t2) or (g9862.t2) or (g14043.t1) or (g7614.t1) or (g8002.t1) or (g4574.t1) or (g3721.t1) or (g6912.t2) or (g7230.t1) or (g11240.t1) or (g14271.t1) or (g3673.t1) or (g13189.t1) or (g12078.t1) or (g4854.t1) or (g7097.t1) or (g9947.t1) or (g6647.t3) or (g5412.t2) or (g4210.t1) or (g8285.t1) or (g14802.t1) or (g6056.t1) or (g10868.t1) or (g18146.t1) or (g4119.t1) or (g5519.t1) or (g10819.t1) or (g9682.t1) or (g8590.t1) or (g10216.t1) or (g15496.t1) or (g4051.t1) or (g7423.t1) or (g16493.t1) or (g14851.t1) or (g8342.t1) or (g3517.t1) or (g11175.t1) or (g14129.t1) or (g9662.t1) or (g16327.t1) or (g9797.t1) or (g8762.t1) or (g15720.t1) or (g6184.t1) or (g12016.t1) or (g6835.t1) or (g5508.t1) or (g3985.t1) or (g8843.t1) or (g8027.t1) or (g16979.t1) or (g14897.t1) or (g12340.t1) or (g13881.t1) or (g16818.t1) or (g4153.t1) or (g9561.t3) or (g3380.t1) or (g14636.t1) or (g8511.t1) or (g14144.t3) or (g15763.t1) or (g7692.t1) or (g13289.t3) or (g18153.t1) or (g12667.t1) or (g10751.t1) or (g5000.t1) or (g8407.t1) or (g15103.t1) or (g10039.t1) or (g7400.t1) or (g16727.t2) or (g7205.t1) or (g11663.t1) or (g6657.t1) or (g5732.t1) or (g16107.t1) or (g5003.t1) or (g11241.t1) or (g12017.t1) or (g12011.t1) or (g5913.t1) or (g8320.t1) or (g16984.t1) or (g4544.t1) or (g7979.t2) or (g8981.t1) or (g6323.t1) or (g14897.t3) or (g13610.t1) or (g12810.t1) or (g12211.t1) or (g10226.t1) or (g16866.t1) or (g16012.t1) or (g10347.t1) or (g14421.t1) or (g11236.t1) or (g5532.t1) or (g5843.t1) or (g7825.t1) or (g7382.t1) or (g7073.t1) or (g11995.t1) or (g19148.t1) or (g16335.t1) or (g12145.t1) or (g13288.t4) or (g9142.t1) or (g4737.t1) or (g13032.t1) or (g13434.t1) or (g8286.t1) or (g6864.t1) or (g9378.t1) or (g14623.t1) or (g4354.t1) or (g16817.t1) or (g11854.t1) or (g9797.t2) or (g9487.t1) or (g11426.t1) or (g16461.t1) or (g15093.t2) or (g4777.t1) or (g17048.t1) or (g7131.t1) or (g10406.t1) or (g13668.t4) or (g8762.t3) or (g14422.t1) or (g8127.t1) or (g14635.t1) or (g11604.t1) or (g6912.t1) or (g14146.t1) or (g4949.t1) or (g5584.t1) or (g7205.t2) or (g14623.t2) or (g5552.t3) or (g14322.t1) or (g10938.t1) or (g10630.t1) or (g7681.t1) or (g5993.t1) or (g12629.t1) or (g5704.t1) or (g5333.t1) or (g16476.t1) or (g10442.t1) or (g17541.t1) or (g9125.t1) or (g4592.t1) or (g9523.t1) or (g7972.t1) or (g14984.t1) or (g3905.t1) or (g7547.t1) or (g6618.t1) or (g13703.t1) or (g16648.t1) or (g8300.t1) or (g12742.t1) or (g12192.t1) or (g11586.t1) or (g8092.t1) or (g13958.t1) or (g4370.t2) or (g13668.t5) or (g8844.t1) or (g10191.t1) or (g3541.t1) or (g4034.t1) or (g4547.t1) or (g6257.t1) or (g12390.t1) or (g3428.t1) or (g4351.t1) or (g3347.t1) or (g6027.t1) or (g5485.t1) or (g16662.t1) or (g3476.t1) or (g13281.t1) or (g3584.t1) or (g16190.t1) or (g17155.t1) or (g15076.t1) or (g8640.t1) or (g6670.t1) or (g14818.t1) or (g18174.t1) or (g8028.t1) or (g16378.t1) or (g6712.t1) or (g3789.t1) or (g9548.t2) or (g12713.t1) or (g9972.t2) or (g11201.t1) or (g11749.t1) or (g13321.t1) or (g7101.t1) or (g4935.t3) or (g4510.t1) or (g7452.t1) or (g14680.t1) or (g13705.t1) or (g11314.t1) or (g6982.t1) or (g14452.t1) or (g15635.t1) or (g13668.t3) or (g15954.t2) or (g6217.t1) or (g6712.t2) or (g9234.t1) or (g13405.t1) or (g10046.t1) or (g7642.t1) or (g5552.t1) or (g16461.t2) or (g10175.t1) or (g4372.t1) or (g7713.t1) or (g7845.t1) or (g16264.t1) or (g15729.t1) or (g4349.t1) or (g9749.t1) or (g17097.t1) or (g9548.t3) or (g14070.t1) or (g8510.t1) or (g9017.t1) or (g14005.t1) or (g8659.t1) or (g9605.t1) or (g15093.t1) or (g12633.t1) or (g14779.t1) or (g19125.t3) or (g7855.t1) or (g15730.t1) or (g10859.t1) or (g16457.t1) or (g14983.t1) or (g8919.t1) or (g13288.t3) or (g12002.t2) or (g5748.t1) or (g9115.t1) or (g3369.t1) or (g3590.t1) or (g8247.t2) or (g7265.t1) or (g10443.t1) or (g9548.t4) or (g6068.t1) or (g3389.t1) or (g9075.t1) or (g9684.t1) or (g16321.t1) or (g4515.t1) or (g8077.t1) or (g6703.t1) or (g15995.t1) or (g3361.t1) or (g8433.t1) or (g14756.t1) or (g9968.t1) or (g4405.t1) or (g7239.t2) or (g16054.t1) or (g12780.t1) or (g3646.t1) or (g10753.t1) or (g13129.t1) or (g4689.t1) or (g17313.t1) or (g6637.t1) or (g17967.t1) or (g16731.t1) or (g5558.t1) or (g12411.t1) or (g13465.t1) or (g13374.t1) or (g19032.t1) or (g12241.t2) or (g4286.t1) or (g12352.t1) or (g7130.t1) or (g14331.t1) or (g11739.t1) or (g15635.t2) or (g9255.t2) or (g16011.t1) or (g10605.t1) or (g5892.t1) or (g10132.t1) or (g9549.t1) or (g13991.t2) or (g8272.t1) or (g9385.t1) or (g12204.t1) or (g7247.t1) or (g5469.t1) or (g8499.t1) or (g14548.t1) or (g7726.t1) or (g18714.t1) or (g4239.t1) or (g9507.t1) or (g4177.t1) or (g16471.t1) or (g17106.t1) or (g5070.t1) or (g3837.t1) or (g6657.t2) or (g11199.t1) or (g10980.t1) or (g4873.t1) or (g10487.t1) or (g14494.t1) or (g7643.t1) or (g9970.t1) or (g10440.t1) or (g9351.t1) or (g3678.t1) or (g9645.t1) or (g3292.t2) or (g9561.t1) or (g5449.t1) or (g15030.t1) or (g8762.t2) or (g6923.t1) or (g5744.t1) or (g12310.t1) or (g12253.t1) or (g3519.t1) or (g14562.t1) or (g3314.t1) or (g4273.t1) or (g4471.t1) or (g3572.t1) or (g3927.t1) or (g6922.t1) or (g12040.t1) or (g11750.t1) or (g9452.t1) or (g6894.t1) or (g11899.t1) or (g3811.t1) or (g12265.t1) or (g12366.t1) or (g12347.t1) or (g9861.t1) or (g7712.t1) or (g13370.t1) or (g16365.t1) or (g12996.t1) or (g11096.t1) or (g7611.t1) or (g6209.t1) or (g8881.t1) or (g3457.t1) or (g7886.t1) or (g12717.t1) or (g15294.t1) or (g8941.t1) or (g16990.t2) or (g6529.t1) or (g18721.t1) or (g15747.t1) or (g5658.t1) or (g10703.t1) or (g8488.t1) or (g15292.t1) or (g10068.t1) or (g18054.t1) or (g4844.t1) or (g11101.t1) or (g4050.t1) or (g9097.t1) or (g4152.t1) or (g6053.t1) or (g4212.t1) or (g14897.t2) or (g3912.t1) or (g12772.t1) or (g12142.t1) or (g6295.t1) or (g12730.t1) or (g14322.t2) or (g4370.t3) or (g6618.t3) or (g18798.t1) or (g3667.t1) or (g9354.t1) or (g14795.t1) or (g14074.t1) or (g11490.t1) or (g5594.t1) or (g16188.t1) or (g4935.t4) or (g10120.t1) or (g6299.t1) or (g4546.t1) or (g6184.t2) or (g11523.t1) or (g8298.t1) or (g15954.t1) or (g3543.t1) or (g11951.t1) or (g16832.t1) or (g17547.t1) or (g10102.t1) or (g10247.t1) or (g13668.t1) or (g9575.t1) or (g4519.t1) or (g4886.t1) or (g4935.t1) or (g11216.t1) or (g11881.t1) or (g5700.t1) or (g13142.t1) or (g3972.t1) or (g15734.t1) or (g4813.t1) or (g6613.t1) or (g9592.t1) or (g5003.t2) or (g16914.t1) or (g7265.t2) or (g12738.t1) or (g10284.t1) or (g14342.t2) or (g5608.t1) or (g16039.t1) or (g9561.t2) or (g11857.t1) or (g12773.t1) or (g12341.t1) or (g9576.t1) or (g12603.t1) or (g14618.t1) or (g10825.t1) or (g15060.t1) or (g19005.t2) or (g12142.t2) or (g8608.t1) or (g13467.t1) or (g16363.t1) or (g6352.t1) or (g3551.t2) or (g3646.t2) or (g10323.t1) or (g15790.t1) or (g8089.t1) or (g7428.t1) or (g12372.t1) or (g15677.t1) or (g6298.t2) or (g14897.t4) or (g7873.t1) or (g13668.t2) or (g12673.t1) or (g8128.t1) or (g8591.t1) or (g11749.t2) or (g5745.t1) or (g15678.t1) or (g15733.t1) or (g8214.t1) or (g9000.t1) or (g10721.t1) or (g15793.t1) or (g8607.t1) or (g6648.t1) or (g8247.t1) or (g3672.t1) or (g3901.t1) or (g4511.t2) or (g3986.t1) or (g8518.t1) or (g3974.t1) or (g11243.t1) or (g12428.t1) or (g14499.t1) or (g6318.t1) or (g11782.t1) or (g9329.t1) or (g10429.t1) or (g7357.t1) or (g6027.t2) or (g4370.t4) or (g8532.t1) or (g12624.t1) or (g9398.t1) or (g15690.t1) or (g3383.t1) or (g4403.t1) or (g7979.t1) or (g9199.t2) or (g8892.t1) or (g10046.t2) or (g9314.t2) or (g4480.t1) or (g14282.t1) or (g4004.t1) or (g6324.t1) or (g7489.t1) or (g5552.t4) or (g5042.t1) or (g6328.t1) or (g6370.t1) or (g9695.t1) or (g4003.t1) or (g14289.t1) or (g17260.t1) or (g9255.t1) or (g13465.t2) or (g15171.t1) or (g7779.t1) or (g16834.t1) or (g17052.t1) or (g12694.t1) or (g13288.t2) or (g13977.t1) or (g17014.t1) or (g9439.t1) or (g18153.t2) or (g16383.t1) or (g11529.t1) or (g11837.t1) or (g18224.t1) or (g17540.t1) or (g13471.t1) or (g8458.t1) or (g7264.t1) or (g12251.t1) or (g13288.t1) or (g12476.t1) or (g5552.t2) or (g6244.t1) or (g5043.t2) or (g8450.t1) or (g16990.t1) or (g17890.t1) or (g11714.t1) or (g5412.t1) or (g3551.t3) or (g4198.t1) or (g11889.t1) or (g6637.t2) or (g3331.t1) or (g5838.t1) or (g13991.t1) or (g7239.t1) or (g7373.t1) or (g16486.t1) or (g13248.t1) or (g12441.t1) or (g13973.t1) or (g11956.t1) or (g4196.t2) or (g12015.t1) or (g11214.t1) or (g3755.t1) or (g6846.t1) or (g12639.t1) or (g9972.t1) or (g6232.t1) or (g15757.t1) or (g12748.t1) or (g6339.t1) or (g15043.t1) or (g14086.t1) or (g17731.t1) or (g16336.t1) or (g11530.t1) or (g4704.t1) or (g11563.t1) or (g6178.t1) or (g12389.t1) or (g9330.t1) or (g4633.t1) or (g5531.t1) or (g7790.t1) or (g12277.t2) or (g6262.t1) or (g18799.t2) or (g7323.t1) or (g15249.t1) or (g12002.t1) or (g7725.t1) or (g3551.t1) or (g13340.t1) or (g12879.t1) or (g3292.t1) or (g6172.t1) or (g14418.t1) or (g14144.t2) or (g5541.t1) or (g5557.t1) or (g8961.t1) or (g12700.t1) or (g19231.t1) or (g9106.t1) or (g9456.t1) or (g7221.t1) or (g11307.t2) or (g17155.t2) or (g8024.t1) or (g7450.t2) or (g14628.t1) or (g18779.t2) or (g6953.t1) or (g3306.t1) or (g14560.t1) or (g3973.t1) or (g16707.t2) or (g10330.t1) or (g12013.t1) or (g3564.t1) or (g11176.t1) or (g5593.t1) or (g15745.t1) or (g9438.t1) or (g14086.t2) or (g18262.t1) or (g16010.t1) or (g7715.t1) or (g15470.t1) or (g11276.t1) or (g16485.t1) or (g4084.t1) or (g9880.t1) or (g7643.t2) or (g11229.t1) or (g15731.t1) or (g12241.t1) or (g6880.t1) or (g4707.t1) or (g14556.t1) or (g8642.t1) or (g13758.t1) or (g6403.t1) or (g8538.t1) or (g12012.t1) or (g10830.t1) or (g6647.t2) or (g12169.t2) or (g7130.t2) or (g6959.t1) or (g19125.t1) or (g10077.t1) or (g3631.t1) or (g5563.t1) or (g16466.t1) or (g10021.t1) or (g8835.t1) or (g6647.t1) or (g11559.t1) or (g3492.t1) or (g12410.t1) or (g4841.t1) or (g4094.t1) or (g14280.t1) or (g12647.t1) or (g16648.t2) or (g9548.t1) or (g4320.t1) or (g16725.t1) or (g13297.t1) or (g6026.t1) or (g4196.t1) or (g12780.t2) or (g9199.t1) or (g15087.t1) or (g13196.t1) or (g6278.t1) or (g6179.t1) or (g6114.t1) or (g8954.t1) or (g13391.t1) or (g10115.t1) or (g15057.t1) or (g14279.t1) or (g8862.t1) or (g10959.t1) or (g11034.t1) or (g16362.t1) or (g12581.t1) or (g11586.t2) or (g7450.t1) or (g9560.t1) or (g13702.t1) or (g12025.t1) or (g14138.t1) or (g6854.t1) or (g9578.t3) or (g10657.t1) or (g14756.t2) or (g7549.t1) or (g12028.t1) or (g17226.t1) or (g7643.t3) or (g14786.t1) or (g7049.t1) or (g3946.t1) or (g9292.t1) or (g10489.t1) or (g17697.t2) or (g4362.t1) or (g5464.t1) or (g10445.t1) or (g18779.t1) or (g4095.t1) or (g5992.t1) or (g3364.t1) or (g9411.t1) or (g11515.t1) or (g12749.t1) or (g10711.t1) or (g7630.t1) or (g15465.t1) or (g4923.t1) or (g15633.t1) or (g16647.t1) or (g3564.t2) or (g15723.t1) or (g3617.t1) or (g16389.t1) or (g18346.t1) or (g17697.t1) or (g14825.t1) or (g4687.t1) or (g15312.t1) or (g9542.t1) or (g9707.t1) or (g4204.t1) or (g4103.t2) or (g15587.t1) or (g9971.t1) or (g9862.t1) or (g5478.t1) or (g11020.t1) or (g12057.t1) or (g12782.t1) or (g11086.t1) or (g14895.t1) or (g12665.t1) or (g9797.t3) or (g12728.t1) or (g13003.t1) or (g7870.t1) or (g8322.t1) or (g10719.t1) or (g11307.t1) or (g17622.t1) or (g12169.t1) or (g16022.t1) or (g9491.t1) or (g18799.t1) or (g8888.t1) or (g4907.t1) or (g11317.t1) or (g8204.t1) or (g10583.t1) or (g15549.t1) or (g13431.t1) or (g6549.t1) or (g11109.t1) or (g9666.t1) or (g9578.t1) or (g16082.t1) or (g16707.t1) or (g7510.t1) or (g16727.t1) or (g14773.t1) or (g17887.t1) or (g14869.t1) or (g13651.t1) or (g8193.t1) or (g4535.t1) or (g6298.t1) or (g13352.t1) or (g12689.t1) or (g4794.t1) or (g10661.t1) or (g17021.t2) or (g12648.t1) or (g8177.t1) or (g7958.t1) or (g9231.t1) or (g13031.t1) or (g6498.t1) or (g9644.t1) or (g5670.t1) or (g16035.t2) or (g3897.t1) or (g5564.t1) or (g7482.t1) or (g4617.t1) or (g5354.t1) or (g11303.t1) or (g8940.t1) or (g14867.t1) or (g3936.t1) or (g3971.t1) or (g5375.t1) or (g13255.t1) or (g9025.t1) or (g7366.t1) or (g6404.t1) or (g14288.t1) or (g6019.t1) or (g3752.t1) or (g9683.t1) or (g11215.t1) or (g14342.t1) or (g3928.t1) or (g16289.t1) or (g4407.t1) or (g18691.t2) or (g19125.t2) or (g17623.t1) or (g8164.t1) or (g12221.t1) or (g4367.t1) or (g12241.t3) or (g10828.t1) or (g4511.t1) or (g13372.t1) or (g6747.t1) or (g16402.t1) or (g11875.t1) or (g15677.t2) or (g10565.t1) or (g17965.t1) or (g13289.t2) or (g5826.t1) or (g4362.t2) or (g4026.t1) or (g4079.t1) or (g6853.t1) or (g3638.t1) or (g9578.t2) or (g8798.t1) or (g14254.t1) or (g16035.t1) or (g14370.t1) or (g6189.t2) or (g16662.t2) or (g8535.t1) or (g8206.t1) or (g18691.t1) or (g10129.t1) or (g4403.t2) or (g12260.t1) or (g15721.t1) or (g6548.t1) or (g12022.t1) or (g11445.t1) or (g12014.t1) or (g5056.t1) or (g13289.t1) or (g6589.t1) or (g12646.t1) or (g16479.t1) or (g7292.t1) or (g5435.t1) or (g8178.t1) or (g4706.t1) or (g5043.t1) or (g19005.t1) or (g8677.t1) or (g11007.t1) or (g8163.t1) or (g6228.t1) or (g16069.t1) or (g14524.t1) or (g17021.t1) or (g4432.t1) or (g9505.t1) or (g16837.t1) or (g7130.t3) or (g17023.t1) or (g14755.t1) or (g6772.t1) or (g6495.t1) or (g12277.t1) or (g6023.t1) or (g5018.t1) or (g10184.t1) or (g11008.t1) or (g12446.t1) or (g3520.t1) or (g13630.t1) or (g6359.t1) or (g6633.t1) or (g6914.t1) or (g7649.t1) or (g15728.t1) or (g14144.t1) or (g13290.t1) or (g17888.t1) or (g9715.t1) or (g4103.t1) or (g14428.t1) or (g12440.t1) or (g15995.t2) or (g4378.t1) or (g3506.t1) or (g8054.t1) or (g16039.t2) or (g3977.t1) or (g3769.t1) or (g8172.t1) or (g4935.t2) or (g7212.t1) or (g6210.t1) or (g17194.t1) or (g14833.t1) or (g10461.t1) or (g17456.t1) or (g4946.t1) or (g7642.t2) or (g14266.t1) or (g6189.t1) or (g15267.t1) or (g4370.t1) or (g14557.t1) or (g6618.t2) or (g10470.t1) or (g16048.t1) or (g6229.t1) or (g12772.t2) or (g11844.t1) or (g14046.t1) or (g10732.t1) | -
ribonucleoside-diphosphate reductase activity, thioredoxin disulfide as acceptor | CDP + a reduced thioredoxin -> dCDP + an oxidized thioredoxin + H2O | cytosol | - | (g16942.t1) or (g11272.t1) or (g3960.t1) or (g3959.t1) or (g16067.t1) or (g3870.t1) or (g16083.t1) or (g16066.t1) | -
nucleoside diphosphate kinase | dCDP + ATP -> dCTP + ADP | cytosol | - | (g11360.t1) or (g7983.t1) or (g12066.t1) or (g8846.t1) or (g15717.t1) or (g4257.t1) or (g5829.t2) or (g5829.t1) or (g3959.t1) or (g16067.t1) or (g16942.t1) or (g5721.t1) or (g9126.t1) or (g15513.t1) or (g8993.t1) | -
ribonucleoside-diphosphate reductase activity, thioredoxin disulfide as acceptor | UDP + a reduced thioredoxin -> dUDP + an oxidized thioredoxin + H2O | cytosol | - | (g3870.t1) or (g16942.t1) or (g3959.t1) or (g16067.t1) or (g11272.t1) or (g3960.t1) or (g16083.t1) or (g16066.t1) | -
dUDP kinase | dUDP + ATP -> dUTP + ADP | cytosol | - | (g11360.t1) or (g15717.t1) or (g4257.t1) or (g7983.t1) or (g12066.t1) or (g8846.t1) or (g5829.t2) or (g5829.t1) or (g3959.t1) or (g16067.t1) or (g16942.t1) or (g5721.t1) or (g9126.t1) or (g15513.t1) or (g8993.t1) | -
nucleotide diphosphatase | dUTP + H2O -> dUMP + diphosphate + H+ | cytosol | - | (g7105.t1) or (g7274.t1) or (g7274.t2) or (g7790.t1) or (g10454.t1) or (g10234.t1) or (g9029.t1) or (g10338.t1) or (g10233.t1) or (g14452.t1) | -

Subsystem: pyrimidine deoxyribonucleotides de novo biosynthesis III